One subsystem of AGORA2 Neisseria subflava NJ9703, a genome-scale metabolic model of Neisseria subflava NJ9703, version 2.01: 16 reactions and 6 genes.
Reactions are grouped by the subsystem they have in other AGORA2 strains.

1. 8-amino-7-oxononanoate synthase, EC 2.3.1.47
   L-alanine + H+ + Pimeloyl-CoA <-> 8-Amino-7-oxononanoate + CO2 + CoA  (cytoplasm)

2. adenosylmethionine-8-amino-7-oxononanoate transaminase, EC 2.6.1.62
   8-Amino-7-oxononanoate + S-Adenosyl-L-methionine <-> S-Adenosyl-4-methylthio-2-oxobutanoate + 7,8-Diaminononanoate  (cytoplasm)
   Genes: 546268.4.1254.peg

3. dethiobiotin synthase, EC 6.3.3.3
   ATP + CO2 + 7,8-Diaminononanoate -> ADP + Dethiobiotin + 3 H+ + phosphate  (cytoplasm)
   Genes: 546268.4.1255.peg

4. Biotin synthase, EC 2.8.1.6
   S-Adenosyl-L-methionine + Dethiobiotin + Sulfur -> Biotin + 5-Deoxyadenosine + H+ + L-methionine  (cytoplasm)
   Genes: 546268.4.1090.peg

5. 8-amino-7-oxononanoate synthase (pimeloyl-ACP), EC 2.3.1.47
   L-alanine + H+ + Pimeloyl-ACP <-> 8-Amino-7-oxononanoate + acyl carrier protein + CO2  (cytoplasm)

6. biotin-carboxyl-carrier-protein:carbon-dioxide ligase (ADP-forming)
   Holocarboxylase (biotin covalent bound to Lys residue of apoC) + ATP + Bicarbonate -> ADP + Carboxybiotin-carboxyl-carrier protein + H+ + phosphate  (cytoplasm)
   Genes: unknown gene and g.2187.peg.1517 and unknown gene and g.2187.peg.1381

7. Malonyl-CoA methyltransferase BioC, EC 2.1.1.197
   S-Adenosyl-L-methionine + Malonyl-CoA -> S-Adenosyl-L-homocysteine + Malonyl-CoA methyl ester  (cytoplasm)

8. Malonyl-CoA condensation catalyzed by FabH
   H+ + Malonyl-[acyl-carrier protein] + Malonyl-CoA methyl ester -> 3-ketoglutaryl-ACP methyl ester + CO2 + CoA  (cytoplasm)

9. 3-ketoacyl-ACP-reductase (FabG)
   3-ketoglutaryl-ACP methyl ester + H+ + NADPH -> 3-hydroxyglutaryl-ACP methyl ester + NADP+  (cytoplasm)

10. 3-hydroxyacyl-ACP-dehydratase (FabZ)
   3-hydroxyglutaryl-ACP methyl ester -> Enoylglutaryl-ACP methyl ester + H2O  (cytoplasm)

11. Enoyl-ACP-reductase (FabI)
   Enoylglutaryl-ACP methyl ester + H+ + NADPH -> Glutaryl-ACP methyl ester + NADP+  (cytoplasm)

12. Glutaryl-ACP condensation catalyzed by FabB or FabF
   Glutaryl-ACP methyl ester + H+ + Malonyl-[acyl-carrier protein] -> 3-ketopimeloyl-ACP methyl ester + acyl carrier protein + CO2  (cytoplasm)

13. 3-ketoacyl-ACP-reductase (FabG)
   3-ketopimeloyl-ACP methyl ester + H+ + NADPH -> 3-hydroxypimeloyl-ACP methyl ester + NADP+  (cytoplasm)

14. 3-hydroxyacyl-ACP-dehydratase (FabZ)
   3-hydroxypimeloyl-ACP methyl ester -> Enoylpimeloyl-ACP methyl ester + H2O  (cytoplasm)

15. Enoyl-ACP-reductase (FabI)
   Enoylpimeloyl-ACP methyl ester + H+ + NADPH -> NADP+ + Pimeloyl-ACP methyl ester  (cytoplasm)

16. Cleavage of ester from pimeloyl-ACP methyl ester (BioH), EC 3.1.1.85
   H2O + Pimeloyl-ACP methyl ester -> H+ + methanol + Pimeloyl-ACP  (cytoplasm)
   Genes: 546268.4.429_4.peg

Genes: 546268.4.1254.peg, g.2187.peg.1517, g.2187.peg.1381, 546268.4.1090.peg, 546268.4.1255.peg, 546268.4.429_4.peg

Subsystem: Biotin metabolism